EMBL GEMs Facklamia miroungae ATCC BAA 466: Arginine and proline metabolism
Organism: Facklamia miroungae ATCC BAA 466
7 reactions and 5 genes.
The model file names no subsystems; reactions are grouped by the subsystem or pathway that their identifiers have in BiGG, VMH, KEGG or MetaCyc, so a group may be only a fragment of its pathway.

1. Glutamate 5-kinase (GLU5K), EC 2.7.2.11
   ATP + L-Glutamate -> ADP + L-Glutamate 5-phosphate  (cytosol)
   Genes: WP_090289929.1

2. Glutamate-5-semialdehyde dehydrogenase (G5SD), EC 1.2.1.41
   L-Glutamate 5-phosphate + H+ + NADPH -> L-Glutamate 5-semialdehyde + NADP+ + Phosphate  (cytosol)
   Genes: WP_090290008.1

3. L-glutamate 5-semialdehyde dehydratase (spontaneous) (G5SADs)
   L-Glutamate 5-semialdehyde -> 1-Pyrroline-5-carboxylate + H+ + H2O  (cytosol)
   Genes: none (spontaneous)

4. Pyrroline-5-carboxylate reductase (P5CR), EC 1.5.1.2
   1-Pyrroline-5-carboxylate + 2 H+ + NADPH -> NADP+ + L-Proline  (cytosol)
   Genes: WP_090288847.1

5. Pyrroline-5-carboxylate reductase(nadh) (P5CRx), EC 1.5.99.8
   1-Pyrroline-5-carboxylate + 2 H+ + NADH -> NAD+ + L-Proline  (cytosol)
   Genes: WP_090288847.1

6. Ornithine carbamoyltransferase (OCBT), EC 2.1.3.3
   Carbamoyl phosphate + Ornithine <-> L-Citrulline + H+ + Phosphate  (cytosol)
   Genes: WP_090289360.1

7. Ornithine cyclodeaminase (ORNCD), EC 4.3.1.12
   Ornithine -> Ammonium + L-Proline  (cytosol)
   Genes: WP_090289603.1

Genes: WP_090290008.1, WP_090289929.1, WP_090289360.1, WP_090289603.1, WP_090288847.1